Organism: Arabidopsis thaliana
Source: MapMan bin assignment (MapMan store resource 532)

Genes assigned to this bin (1):
- PEX7 (peroxin 7)

MapMan bin: Protein translocation > peroxisome > importomer translocation system > cargo-receptor system > component Pex7
Identifier: 23.4.1.1.2
Parent bin: Protein translocation > peroxisome > importomer translocation system > cargo-receptor system
